Molybdopterin biosynthesis in Actinocrinis puniceicyclus

Class: Cofactor biosynthesis. Proteins placed by automatic annotation (unreviewed entries).

Member: molybdopterin molybdotransferase (EC 2.10.1.1). Genes: KGA66_06275 (A0A8J7WNF3)
  adenylyl-molybdopterin + molybdate = Mo-molybdopterin + AMP + H(+) [RHEA:35047]
Member: GTP 3',8-cyclase (EC 4.1.99.22). Genes: moaA (KGA66_18165, A0A8J8BCD1)
  GTP + AH2 + S-adenosyl-L-methionine = (8S)-3',8-cyclo-7,8-dihydroguanosine 5'-triphosphate + 5'-deoxyadenosine + L-methionine + A + H(+) [RHEA:49576]
Member: cyclic pyranopterin monophosphate synthase (EC 4.6.1.17). Genes: moaC (KGA66_06280, A0A8J7WKP8)
  (8S)-3',8-cyclo-7,8-dihydroguanosine 5'-triphosphate = cyclic pyranopterin phosphate + diphosphate [RHEA:49580]
Other members. Genes: KGA66_06285 (A0A8J8BC13)
